Oxidative phosphorylation - Candidatus Brevifilum fermentans
KEGG pathway abat00190
Organism: Candidatus Brevifilum fermentans (Prokaryotes > Bacteria > Chloroflexota > Brevifilum)
The steps and any description are KEGG's general ones. This genome's genes are matched to them by orthology.
Only part of this genome's gene assignments is listed here.
Class: Metabolism > Energy metabolism

Reactions:
  Ubiquinone + NADH + H+ => Ubiquinol + NAD+. Ubiquinone + NADH + H+ + 4 H+ <=> Ubiquinol + NAD+ + 4 H+ (R11945, EC 7.1.1.2). Catalysed by NADH-quinone oxidoreductase subunit E: CFX1CAM_1214.

Other genes on the map:
  ppa (CFX1CAM_1951): Inorganic pyrophosphatase [K01507; EC 3.6.1.1]
  atpB (CFX1CAM_1465): F-type H+-transporting ATPase subunit a [K02108]
  atpE (CFX1CAM_1464): F-type H+-transporting ATPase subunit c [K02110]
  atpA (CFX1CAM_1462): F1 sector of membrane-bound ATP synthase, alpha subunit [K02111; EC 7.1.2.2, 7.2.2.1]
  atpD (CFX1CAM_1469): F1 sector of membrane-bound ATP synthase, beta subunit [K02112; EC 7.1.2.2, 7.2.2.1]
